# Steroid degradation - Nostocales cyanobacterium HT-58-2
KEGG pathway ncn00984
Organism: Nostocales cyanobacterium HT-58-2 (Prokaryotes > Bacteria > Cyanobacteriota > unclassified Nostocales)
The steps and any description are KEGG's general ones. This genome's genes are matched to them by orthology.
Class: Metabolism > Xenobiotics biodegradation and metabolism

Reactions:
- Cholesterol => Cholest-4-en-3-one. Cholesterol + Oxygen <=> Cholest-4-en-3-one + Hydrogen peroxide (R01459, EC 1.1.3.6). Catalysed by cholesterol oxidase: BZZ01_23740, BZZ01_31950.
- 3-[(3aS,4S,5R,7aS)-5-Hydroxy-7a-methyl-1-oxooctahydro-1H-inden-4-yl]-3-oxopropanoyl-CoA => Acetyl-CoA + (3aS,4S,5R,7aS)-5-Hydroxy-7a-methyl-1-oxooctahydro-1H-indene-4-carboxyl-CoA. 3-[(3aS,4S,5R,7aS)-5-Hydroxy-7a-methyl-1-oxooctahydro-1H-inden-4-yl]-3-oxopropanoyl-CoA + CoA <=> (3aS,4S,5R,7aS)-5-Hydroxy-7a-methyl-1-oxooctahydro-1H-indene-4-carboxyl-CoA + Acetyl-CoA (R13479, EC 2.3.1.16). Catalysed by acetyl-CoA acyltransferase: BZZ01_16290.
- 9-Carboxy-6-methyl-3,7-dioxononanoyl-CoA => Acetyl-CoA + 7-Carboxy-4-methyl-5-oxoheptanoyl-CoA. 9-Carboxy-6-methyl-3,7-dioxononanoyl-CoA + CoA <=> 7-Carboxy-4-methyl-5-oxoheptanoyl-CoA + Acetyl-CoA (R13483, EC 2.3.1.16). Catalysed by acetyl-CoA acyltransferase: BZZ01_16290.
- 3,24-Dioxocholest-4-en-26-oyl-CoA => Propanoyl-CoA + 3-Oxochol-4-en-24-oyl-CoA. 3,24-Dioxocholest-4-en-26-oyl-CoA + CoA <=> 3-Oxochol-4-en-24-oyl-CoA + Propanoyl-CoA (R13467, EC 2.3.1.16). Catalysed by acetyl-CoA acyltransferase: BZZ01_16290.
- 3,22-Dioxochol-4-en-24-oyl-CoA => Acetyl-CoA + 3-Oxopregnene-20-carboxyl-CoA. 3,22-Dioxochol-4-en-24-oyl-CoA + CoA <=> 3-Oxopregnene-20-carboxyl-CoA + Acetyl-CoA (R13471, EC 2.3.1.16). Catalysed by acetyl-CoA acyltransferase: BZZ01_16290.
